Solute transport > channels > VIC superfamily > cyclic nucleotide-gated cation channel (CNGC)
Tarenaya hassleriana, MapMan bin assignment (PLAZA 5.0)

Identifier: 24.3.2.4
Parent bin: Solute transport > channels > VIC superfamily

Genes assigned to this bin (19):
- THA.LOC104817355
- THA.LOC104812411
- THA.LOC104803626
- THA.LOC104821819
- THA.LOC104818228
- THA.LOC104802068
- THA.LOC104815741
- THA.LOC104817348
- THA.LOC104801376
- THA.LOC104825136
- THA.LOC104819983
- THA.LOC104803538
- THA.LOC104811926
- THA.LOC104821065
- THA.LOC104820326
- THA.LOC104809982
- THA.LOC104822344
- THA.LOC104821010
- THA.LOC104812537
